7-cyano-7-deazaguanine biosynthesis in Parvularcula dongshanensis

Class: Purine metabolism. Proteins placed by automatic annotation (unreviewed entries).

Member: 6-carboxytetrahydropterin synthase (EC 4.1.2.50). Genes: GGQ59_002369 (A0A840I6T3)
  7,8-dihydroneopterin 3'-triphosphate + H2O = 6-carboxy-5,6,7,8-tetrahydropterin + triphosphate + acetaldehyde + 2 H(+) [RHEA:27966]
Member: 7-carboxy-7-deazaguanine synthase (EC 4.3.99.3). Genes: queE (GGQ59_001259, A0A840I335)
  6-carboxy-5,6,7,8-tetrahydropterin + H(+) = 7-carboxy-7-carbaguanine + NH4(+) [RHEA:27974]
Member: 7-cyano-7-deazaguanine synthase (EC 6.3.4.20). Genes: queC (GGQ59_001258, A0A840I3G1)
  7-carboxy-7-carbaguanine + NH4(+) + 2 ATP = 7-cyano-7-carbaguanine + 2 AMP + 2 diphosphate + 2 H(+) [RHEA:27982]
